Pathway: Integrated stress response (ISR) signaling pathway - Saimiri boliviensis boliviensis (Bolivian squirrel monkey)
KEGG pathway sbq04156
Organism: Saimiri boliviensis boliviensis (Bolivian squirrel monkey) (Eukaryotes > Animals > Mammals > Primates)
Genes are placed on KEGG's reference pathway by orthology. The organism may not use every step.
Class: Cellular Processes > Cell growth and death

## Genes
* EIF2S1 (101032811): eukaryotic translation initiation factor 2 subunit 1 isoform X2 [K03237]
* EIF2S2 (101052257): eukaryotic translation initiation factor 2 subunit 2 [K03238]
* EIF2B1 (101051317): translation initiation factor eIF-2B subunit alpha [K03239]
* EIF2B5 (101044374): translation initiation factor eIF-2B subunit epsilon [K03240]
* EIF2B3 (101030884): translation initiation factor eIF-2B subunit gamma [K03241]
* EIF2S3 (101041182): translation initiation factor 2 subunit 3 [K03242]
* EIF2B4 (101030279): translation initiation factor eIF-2B subunit delta [K03680]
* EIF2B2 (101043072): translation initiation factor eIF-2B subunit beta [K03754]
* 101035307: LOW QUALITY PROTEIN: stress-70 protein, mitochondrial-like [K04043]
* HSPA9 (101040045): stress-70 protein, mitochondrial [K04043]
* HSPD1 (101040219): 60 kDa heat shock protein, mitochondrial [K04077; EC 5.6.1.7]
* 101028609: LOW QUALITY PROTEIN: heat shock protein HSP 90-alpha-like [K04079]
* HSP90AB1 (101033641): heat shock protein HSP 90-beta [K04079]
* HSP90AA1 (101035124): heat shock protein HSP 90-alpha [K04079]
* 101039180: heat shock protein HSP 90-beta [K04079]
* 101051018: heat shock protein 90 homolog [K04079]
* ATF4 (101034435): cyclic AMP-dependent transcription factor ATF-4 [K04374]
* DDIT3 (104651132): DNA damage-inducible transcript 3 protein [K04452]
* TNFRSF10B (101042934): tumor necrosis factor receptor superfamily member 10B [K04722]
* TNFRSF10A (101045196): tumor necrosis factor receptor superfamily member 10A isoform X1 [K04722]
* 101030626: serine/threonine-protein phosphatase PP1-alpha catalytic subunit [K06269; EC 3.1.3.16]
* PPP1CB (101048398): serine/threonine-protein phosphatase PP1-beta catalytic subunit [K06269; EC 3.1.3.16]
* PPP1CA (101048497): serine/threonine-protein phosphatase PP1-alpha catalytic subunit [K06269; EC 3.1.3.16]
* PPP1CC (101050671): serine/threonine-protein phosphatase PP1-gamma catalytic subunit [K06269; EC 3.1.3.16]
* MTOR (101047083): serine/threonine-protein kinase mTOR [K07203; EC 2.7.11.1]
* RPTOR (101039601): regulatory-associated protein of mTOR [K07204]
* CHAC2 (101031936): glutathione-specific gamma-glutamylcyclotransferase [K07232; EC 4.3.2.7]
* CHAC1 (101044101): glutathione-specific gamma-glutamylcyclotransferase [K07232; EC 4.3.2.7]
* MLST8 (101028510): target of rapamycin complex subunit LST8 isoform X1 [K08266]
* DDIT4 (101033784): DNA-damage-inducible transcript 4 [K08270]
* GABARAP (101031788): gamma-aminobutyric acid receptor-associated protein [K08341]
* GABARAPL1 (101045502): gamma-aminobutyric acid receptor-associated protein-like 1 [K08341]
* LONP1 (101042739): lon protease homolog, mitochondrial [K08675; EC 3.4.21.53]
* EIF2AK3 (101031964): eukaryotic translation initiation factor 2-alpha kinase 3 [K08860; EC 2.7.11.1]
* ATF3 (101027668): cyclic AMP-dependent transcription factor ATF-3 [K09032]
* ATF5 (101036696): cyclic AMP-dependent transcription factor ATF-5 [K09044]
* HSPA5 (101050180): 78 kDa glucose-regulated protein [K09490; EC 5.6.1.10]
* PMAIP1 (101044364): phorbol-12-myristate-13-acetate-induced protein 1 [K10131]
* 101034279: bcl-2-binding component 3 [K10132]
* 104653273: bcl-2-binding component 3-like [K10132]
* TELO2 (101045476): telomere length regulation protein TEL2 homolog isoform X4 [K11137]
* PPP1R15A (101048709): protein phosphatase 1 regulatory subunit 15A [K14019]
* AKT1S1 (101035426): proline-rich AKT1 substrate 1 isoform X2 [K16184]
* EIF2AK1 (101041881): eukaryotic translation initiation factor 2-alpha kinase 1 isoform X1 [K16194; EC 2.7.11.1]
* EIF2AK2 (101053943): interferon-induced, double-stranded RNA-activated protein kinase [K16195; EC 2.7.11.1]
* EIF2AK4 (101034876): eukaryotic translation initiation factor 2-alpha kinase 4 [K16196; EC 2.7.11.1]
* PPP1R15B (101034467): protein phosphatase 1 regulatory subunit 15B [K17558]
* TRIB3 (101038614): tribbles homolog 3 [K19518]
* GRB10 (101042598): growth factor receptor-bound protein 10 [K20064]
* DEPTOR (101049394): DEP domain-containing mTOR-interacting protein [K20402]
* TTI1 (101027906): TELO2-interacting protein 1 homolog [K20403]
* FGF21 (101048392): fibroblast growth factor 21 [K22429]
* CHCHD2 (101049063): coiled-coil-helix-coiled-coil-helix domain-containing protein 2, mitochondrial [K22758]
* CHCHD10 (101037322): coiled-coil-helix-coiled-coil-helix domain-containing protein 10 [K22759]
* OMA1 (101044986): metalloendopeptidase OMA1, mitochondrial isoform X1 [K23010; EC 3.4.24.-]
